Organism: Streptomyces coelicoflavus. Proteins placed by automatic annotation (unreviewed entries).

Member: 3-hydroxyacyl-CoA dehydrogenase (EC 1.1.1.35). Genes: G3I46_03475 (A0A6N9UH82), G3I46_31550 (A0A6N9UXA7)
  a (3S)-3-hydroxyacyl-CoA + NAD(+) = a 3-oxoacyl-CoA + NADH + H(+) [RHEA:22432]

Pathway: fatty acid beta-oxidation (lipid metabolism) in Streptomyces coelicoflavus.
